beta-Lactam resistance - Methylophaga frappieri
KEGG pathway mec01501
Organism: Methylophaga frappieri (Prokaryotes > Bacteria > other Gammaproteobacteria > Methylophaga)
Derived from the reference map by orthology, which does not show that the pathway is active here.
Only part of this genome's gene assignments is listed here.
Class: Human Diseases > Drug resistance: antimicrobial

The beta-lactam antibiotics are the most widely used group of antibiotics, which exert their effect by interfering with the structural crosslinking of peptidoglycans in bacterial cell walls. Over the past decades, a rapid increase in the number of beta-lactam-resistant clinical isolates is observed. Bacterial resistance to beta-lactam antibiotics can be achieved by any of the following strategies: producing inactivating enzymes called beta-lactamases, altering the beta-lactam targets of penicillin-binding proteins (PBPs), reducing transport of beta-lactams into the periplasmic space via changes in porins, and using the mechanisms for exclusion of beta-lactams by way of efflux pumps. Resistance may result from intrinsic properties of organisms, through gene mutations, and through plasmid- and transposon-specified genes.

[Interactions and regulation (reference wiring, genes placed by orthology)]
* beta-Lactam antibiotics inhibits Q7C_1790 [mrcA], Q7C_1175 [mrdA], Q7C_875 [ftsI] and the complex of Q7C_1837 [acrA] + Q7C_1397 [tolC]/Q7C_2291 [tolC].
* beta-Lactam antibiotics indirectly activates Q7C_2178 [ampG].
* Q7C_2178 [ampG] indirectly activates Q7C_296 [nagZ].
* Q7C_1836 [acrR] represses expression of Q7C_1837 [acrA].

[Genes]
* Q7C_296: Beta N-acetyl-glucosaminidase [K01207; EC 3.2.1.52]
* Q7C_1837: multidrug/solvent RND membrane fusion protein [K03585]
* Q7C_875: Cell division protein FtsI (Peptidoglycan synthetase) [K03587; EC 3.4.16.4]
* Q7C_1790: Multimodular transpeptidase-transglycosylase [K05366; EC 2.4.99.28, 3.4.16.4]
* Q7C_1175: Penicillin-binding protein 2 (PBP-2) [K05515; EC 3.4.16.4]
* Q7C_2178: MFS transporter, PAT family, beta-lactamase induction signal transducer AmpG [K08218]
* Q7C_1397: outer membrane protein [K12340]
* Q7C_2291: outer membrane protein [K12340]
* Q7C_1836: TetR/AcrR family transcriptional regulator, multidrug resistance operon repressor [K18136]
